One subsystem of EMBL GEMs Lachnoclostridium phytofermentans ISDg, a genome-scale metabolic model of Lachnoclostridium phytofermentans ISDg: 64 reactions and 3 genes.
The model file names no subsystems; reactions are grouped by the subsystem or pathway that their identifiers have in BiGG, VMH, KEGG or MetaCyc, so a group may be only a fragment of its pathway.

reaction | equation | compartment | EC | gene rule | PMID
23cAMP transport via diffusion (extracellular to periplasm) | 2',3'-Cyclic AMP [extracellular space] ⇌ 2',3'-Cyclic AMP [periplasm] | several | - | - | -
23cCMP transport via diffusion (extracellular to periplasm) | 2',3'-Cyclic CMP [extracellular space] ⇌ 2',3'-Cyclic CMP [periplasm] | several | - | - | -
23cGMP transport via diffusion (extracellular to periplasm) | 2',3'-Cyclic GMP [extracellular space] ⇌ 2',3'-Cyclic GMP [periplasm] | several | - | - | -
23cUMP transport via diffusion (extracellular to periplasm) | 2',3'-Cyclic UMP [extracellular space] ⇌ 2',3'-Cyclic UMP [periplasm] | several | - | - | -
2,3-diaminopropionate transport via diffusion | 2,3-diaminopropionate [extracellular space] ⇌ 2,3-diaminopropionate [periplasm] | several | - | - | -
5-Dehydro-D-gluconate transport via diffusion (extracellular to periplasm) | 5-Dehydro-D-gluconate [extracellular space] ⇌ 5-Dehydro-D-gluconate [periplasm] | several | - | - | -
Acetate transport via diffusion (extracellular to periplasm) | Acetate [extracellular space] ⇌ Acetate [periplasm] | several | - | WP_012200718.1 | -
GlcNAc-anhMurNAc transport via diffusion (extracellular to periplasm) | N-Acetyl-D-glucosamine(anhydrous)N-Acetylmuramic acid [extracellular space] ⇌ N-Acetyl-D-glucosamine(anhydrous)N-Acetylmuramic acid [periplasm] | several | - | - | -
Arsenite transport via diffusion (extracellular to periplasm) | Arsenite [extracellular space] ⇌ Arsenite [periplasm] | several | - | - | -
Butyrate transport via diffusion (extracellular to periplasm) | Butyrate (n-C4:0) [extracellular space] ⇌ Butyrate (n-C4:0) [periplasm] | several | - | WP_012200718.1 | -
Calcium (Ca+2) transport via diffusion (extracellular to periplasm) | Calcium [extracellular space] ⇌ Calcium [periplasm] | several | 3.6.3.8 | WP_012200718.1 | -
Cadmium (Cd+2) transport via diffusion (extracellular to periplasm) | Cadmium [extracellular space] ⇌ Cadmium [periplasm] | several | - | WP_012200718.1 | -
Chloride (Cl-1) transport via diffusion (extracellular to periplasm) | Chloride [extracellular space] ⇌ Chloride [periplasm] | several | - | WP_012200718.1 | -
CO2 transport via diffusion (extracellular to periplasm) | CO2 [extracellular space] ⇌ CO2 [periplasm] | several | - | WP_012200718.1 | -
Cobalt (Co+2) transport via diffusion (extracellular to periplasm) | Co2+ [extracellular space] ⇌ Co2+ [periplasm] | several | - | WP_012200718.1 | -
Copper (Cu+2) transport via diffusion (extracellular to periplasm) | Cu2+ [extracellular space] ⇌ Cu2+ [periplasm] | several | - | WP_012200718.1 | -
L-cysteine transport via diffusion (extracellular to periplasm) | L-Cysteine [extracellular space] ⇌ L-Cysteine [periplasm] | several | - | - | -
Cytidine transport via diffusion (extracellular to periplasm) | Cytidine [extracellular space] ⇌ Cytidine [periplasm] | several | - | - | -
D-Alanine transport via diffusion (extracellular to periplasm) | D-Alanine [extracellular space] ⇌ D-Alanine [periplasm] | several | - | - | -
D-arabinose transport via diffusion (extracellular to periplasm) | D Arabinose [extracellular space] ⇌ D Arabinose [periplasm] | several | - | WP_012199127.1 | -
Ethanol transport via diffusion (extracellular to periplasm) | Ethanol [extracellular space] ⇌ Ethanol [periplasm] | several | - | WP_012200718.1 | -
Iron (II) transport via diffusion (extracellular to periplasm) | Fe2+ [extracellular space] ⇌ Fe2+ [periplasm] | several | - | WP_012200718.1 | -
Iron (III) transport via diffusion (extracellular to periplasm) | Fe3+ [extracellular space] ⇌ Fe3+ [periplasm] | several | - | WP_012200718.1 | -
Formate transport via diffusion (extracellular to periplasm) | Formate [extracellular space] ⇌ Formate [periplasm] | several | - | WP_012200718.1 | -
Fumarate transport via diffusion (extracellular to periplasm) | Fumarate [extracellular space] ⇌ Fumarate [periplasm] | several | - | - | -
D-galacturonate transport via diffusion (extracellular to periplasm) | D-Galacturonate [extracellular space] ⇌ D-Galacturonate [periplasm] | several | - | WP_012200718.1 | -
D-glucuronat transport via diffusion (extracellular to periplasm) | D-Glucuronate [extracellular space] ⇌ D-Glucuronate [periplasm] | several | - | WP_012200718.1 | -
L-glutamate transport via diffusion (extracellular to periplasm) | L-Glutamate [extracellular space] ⇌ L-Glutamate [periplasm] | several | - | - | -
Glycerol-3-phosphate transport via diffusion (extracellular to periplasm) | Glycerol 3-phosphate [extracellular space] ⇌ Glycerol 3-phosphate [periplasm] | several | - | - | -
Glycerol transport via diffusion (extracellular to periplasm) | Glycerol [extracellular space] ⇌ Glycerol [periplasm] | several | - | WP_012200718.1 | -
Guanosine transport via diffusion (extracellular to periplasm) | Guanosine [extracellular space] ⇌ Guanosine [periplasm] | several | - | - | -
H2O transport via diffusion (extracellular to periplasm) | H2O [extracellular space] ⇌ H2O [periplasm] | several | - | WP_012200718.1 (can also be spontaneous) | -
Hydrogen transport via diffusion (extracellular to periplasm) | H2 [extracellular space] ⇌ H2 [periplasm] | several | - | WP_012200718.1 | -
Proton transport via diffusion (extracellular to periplasm) | H+ [extracellular space] ⇌ H+ [periplasm] | several | - | WP_012200718.1 | -
Hypoxanthine transport via diffusion (extracellular to periplasm) | Hypoxanthine [extracellular space] ⇌ Hypoxanthine [periplasm] | several | - | WP_012200718.1 | -
L-idonate transport via diffusion (extracellular to periplasm) | L-Idonate [extracellular space] ⇌ L-Idonate [periplasm] | several | - | - | -
L-isoleucine transport via diffusion (extracellular to periplasm) | L-Isoleucine [extracellular space] ⇌ L-Isoleucine [periplasm] | several | - | WP_012200718.1 | -
Lactose transport via diffusion (extracellular to periplasm) | Lactose [extracellular space] ⇌ Lactose [periplasm] | several | - | - | -
L-leucine transport via diffusion (extracellular to periplasm) | L-Leucine [extracellular space] ⇌ L-Leucine [periplasm] | several | - | WP_012200718.1 | -
Lipoate transport via diffusion (extracellular to periplasm) | Lipoate [extracellular space] ⇌ Lipoate [periplasm] | several | - | - | -
Methanol transport via diffusion (extracellular to periplasm) | Methanol [extracellular space] ⇌ Methanol [periplasm] | several | - | WP_012200718.1 | -
Magnesium (Mg+2) transport via diffusion (extracellular to periplasm) | Magnesium [extracellular space] ⇌ Magnesium [periplasm] | several | - | WP_012200718.1 | -
Manganese (Mn+2) transport via diffusion (extracellular to periplasm) | Mn2+ [extracellular space] ⇌ Mn2+ [periplasm] | several | - | WP_012200718.1 | -
Molybdate transport via diffusion (extracellular to periplasm) | Molybdate [extracellular space] ⇌ Molybdate [periplasm] | several | - | WP_012200718.1 | -
Sodium transport via diffusion (extracellular to periplasm) | Sodium [extracellular space] ⇌ Sodium [periplasm] | several | - | WP_012200718.1 | -
Ammonia transport via diffusion (extracellular to periplasm) | Ammonium [extracellular space] ⇌ Ammonium [periplasm] | several | - | WP_012200718.1 (can also be spontaneous) | -
Nickel transport via diffusion (extracellular to periplasm) | Nickel [extracellular space] ⇌ Nickel [periplasm] | several | - | WP_012200718.1 | -
Nitrite transport via diffusion (extracellular to periplasm) | Nitrite [extracellular space] ⇌ Nitrite [periplasm] | several | - | WP_012200718.1 | -
Nitrate transport via diffusion (extracellular to periplasm) | Nitrate [extracellular space] ⇌ Nitrate [periplasm] | several | - | WP_012200718.1 | -
Phosphate transport via diffusion (extracellular to periplasm) | Phosphate [extracellular space] ⇌ Phosphate [periplasm] | several | - | WP_012200718.1 | -
Propionate transport via diffusion | Propionate (n-C3:0) [extracellular space] ⇌ Propionate (n-C3:0) [periplasm] | several | - | WP_012200718.1 | -
Putrescine transport via diffusion (extracellular to periplasm) | Putrescine [extracellular space] ⇌ Putrescine [periplasm] | several | - | - | -
Pyruvate transport via diffusion (extracellular to periplasm) | Pyruvate [extracellular space] ⇌ Pyruvate [periplasm] | several | - | WP_012200718.1 | -
Raffinose transport transport via diffusion extracellular to periplasm | Raffinose [extracellular space] ⇌ Raffinose [periplasm] | several | - | WP_012199127.1 | -
Ribose transport via diffusion (extracellular to periplasm) | D-Ribose [extracellular space] ⇌ D-Ribose [periplasm] | several | - | - | -
L-serine transport via diffusion (extracellular to periplasm) | L-Serine [extracellular space] ⇌ L-Serine [periplasm] | several | - | - | -
Sulfite transport via diffusion (extracellular to periplasm) | Sulfite [extracellular space] ⇌ Sulfite [periplasm] | several | - | WP_012200718.1 | -
Sulfate transport via diffusion (extracellular to periplasm) | Sulfate [extracellular space] ⇌ Sulfate [periplasm] | several | - | WP_012200718.1 | -
Thiosulfate transport via diffusion (extracellular to periplasm) | Thiosulfate [extracellular space] ⇌ Thiosulfate [periplasm] | several | - | WP_012200718.1 | -
Urea transport via diffusion (extracellular to periplasm) | Urea [extracellular space] ⇌ Urea [periplasm] | several | - | WP_012198712.1 | -
L-valine transport via diffusion (extracellular to periplasm) | L-Valine [extracellular space] ⇌ L-Valine [periplasm] | several | - | WP_012200718.1 | -
D-xylose transport via diffusion (extracellular to periplasm) | D-Xylose [extracellular space] ⇌ D-Xylose [periplasm] | several | - | - | -
L-xylulose transport via diffusion (extracellular to periplasm) | L-Xylulose [extracellular space] ⇌ L-Xylulose [periplasm] | several | - | - | -
Zinc (Zn+2) transport via diffusion (extracellular to periplasm) | Zinc [extracellular space] ⇌ Zinc [periplasm] | several | - | WP_012200718.1 | -

Genes: WP_012200718.1, WP_012199127.1, WP_012198712.1

Subsystem: Transport, Outer Membrane Porin